# Ntf3
Organism: Mus musculus (translated from human by orthology)
Identifier: P20181
Protein name: Neurotrophin-3

Regulation collected from pathway and interaction resources:
1. Ntrk3 (NT-3 growth factor receptor) acts on Ntf3 [AlzPathway, CellCall, DIP, HPMR, HPRD, PhosphoPoint, Wang; PMID 9775403, 10713102, 1653651, 7679912, 9488719, 9973222]
2. Bdnf (Neurotrophic factor BDNF precursor form) activates Ntf3 [BioGRID, DIP, HINT, HPRD, SPIKE, Wang; PMID 7703225, 33961781, 8241191, 17145710]
3. Ngfr (Tumor necrosis factor receptor superfamily member 16) inhibits Ntf3 [AlzPathway, CellCall, Wang; PMID 9775403]
4. Ntrk2 (BDNF/NT-3 growth factors receptor) acts on Ntf3 [CellCall, HPRD, PhosphoPoint, Wang; PMID 8621424]
5. Pou4f3 (POU domain, class 4, transcription factor 3) activates Ntf3 [SPIKE; PMID 15465029]
6. Signalling regulators without a cited paper, each activates Ntf3: Bmp7, Creb1, Mef2c, Tgfb1 [Wang]
7. Signalling regulators without a cited paper, each inhibits Ntf3: Mapk3 [Wang]
8. Fos (Protein c-Fos) induces transcription of Ntf3 [RegNetwork, TRED, TRRUST, DoRothEA confidence A; PMID 7733919]
9. Sox9 (Transcription factor SOX-9) induces transcription of Ntf3 [ExTRI, NTNU.Curated; PMID 21508350]